ENSOARG00020023189
Organism: Ovis aries

Receptors in cell-cell communication lists:
1. CXCR4 (C-X-C chemokine receptor type 4 (Fragment)): listed by ConnectomeDB2025; inferred from the human pair; PMID 38502733
2. GPR182: listed by ConnectomeDB2025; inferred from the human pair
3. NRP1: listed by ConnectomeDB2025; inferred from the human pair; PMID 38502733